One subsystem of AGORA2 Staphylococcus pseudintermedius ED99, a genome-scale metabolic model of Staphylococcus pseudintermedius ED99, version 2.01: 3 reactions and 7 genes.

1. CMP-N-acetylneuraminate:alpha-N-acetylneuraminyl-2,3-beta-D-galactoside alpha-2,8-N-acetylneuraminyltransferase
   CMP-N-acetyl-beta-neuraminate(2-) + alpha-N-acetylneuraminosyl-(2->3)-beta-D-galactosyl-(1->4)-beta-D-glucosylceramide(1-) ⇌ CMP + GD3 + H+  (cytosol)
   Genes: SPSE_RS06010

2. CMP-N-acetylneuraminate:alpha-N-acetylneuraminyl-2,3-beta-D-galactoside alpha-2,8-N-acetylneuraminyltransferase
   alpha-N-Acetylneuraminyl-2,3-beta-D-galactosyl-R + CMP-N-acetyl-beta-neuraminate(2-) ⇌ alpha-N-Acetylneuraminyl-2,8-alpha-N-acetylneuraminyl-2,3-beta-D- galactosyl-R + CMP + H+  (cytosol)
   Genes: SPSE_RS06010

3. D-Galactosyl-N-acetyl-D-galactosaminyl-(N-acetylneuraminyl)-D- galactosyl-D-glucosylceramide galactohydrolase
   ganglioside GM1 + H2O ⇌ N-Acetyl-D-galactosaminyl-1,4-beta-N-acetylneuraminyl-2,3-alpha-D- galactosyl-1,4-beta-D-glucosylceramide + D-Galactose  (cytosol)
   Genes: WP_014613114.1 or WP_014612873.1 or WP_014612760.1 or SPSE_RS01030 or SPSE_RS00500 or SPSE_RS02190

Subsystem: N-glycan degradation